A KEGG organism pathway
Organism: Dickeya dianthicola (Prokaryotes > Bacteria > Enterobacteria > Dickeya)
The steps and any description are KEGG's general ones. This genome's genes are matched to them by orthology.

[Reactions]
  Digalactosylceramide => Galactosylceramide. Digalactosylceramide + H2O <=> Galactosylceramide + D-Galactose (R04019, EC 3.2.1.22). Catalysed by alpha-galactosidase: DDI_1296.
  Lactosylceramide => Glucosylceramide. Lactosylceramide + H2O <=> Glucosylceramide + D-Galactose (R03355, EC 3.2.1.23). Catalysed by beta-galactosidase: DDI_1200.
  alpha-D-Galactosyl-(1->4)-beta-D-galactosyl-(1->4)-beta-D-glucosyl-(1<->1)-ceramide => Lactosylceramide. alpha-D-Galactosyl-(1->4)-beta-D-galactosyl-(1->4)-beta-D-glucosyl-(1<->1)-ceramide + H2O <=> D-Galactose + Lactosylceramide (R03618, EC 3.2.1.22). Catalysed by alpha-galactosidase: DDI_1296.

This pathway is Sphingolipid metabolism - Dickeya dianthicola.
KEGG pathway ddq00600
Class: Metabolism > Lipid metabolism
